A KEGG organism pathway
Organism: Empedobacter stercoris (Prokaryotes > Bacteria > Bacteroidota > Empedobacter)
Genes are placed on KEGG's reference pathway by orthology. The organism may not use every step.

Reaction sequence 1 (genes listed for only part of it):
(1) Propanoyl-CoA => (S)-Methylmalonyl-CoA. Reaction R01859. No gene is listed for this step.
(2) (S)-Methylmalonyl-CoA <=> (R)-Methylmalonyl-CoA. (R)-Methylmalonyl-CoA <=> (S)-Methylmalonyl-CoA (R02765, EC 5.1.99.1). Catalysed by methylmalonyl-CoA/ethylmalonyl-CoA epimerase: mce (HNV03_01805).
(3) (R)-Methylmalonyl-CoA <=> Succinyl-CoA (R00833, EC 5.4.99.2). Catalysed by methylmalonyl-CoA mutase: HNV03_03980, scpA (HNV03_11570).

Further reactions:
- (Z)-But-2-ene-1,2,3-tricarboxylate <=> (2S,3R)-3-Hydroxybutane-1,2,3-tricarboxylate. (2S,3R)-3-Hydroxybutane-1,2,3-tricarboxylate <=> (Z)-But-2-ene-1,2,3-tricarboxylate + H2O (R04425, EC 4.2.1.99). Catalysed by aconitate hydratase 2 / 2-methylisocitrate dehydratase: HNV03_11375; aconitate hydratase A / 2-methylisocitrate dehydratase: HNV03_11370.
- (2S,3R)-3-Hydroxybutane-1,2,3-tricarboxylate <=> Succinate. (2S,3R)-3-Hydroxybutane-1,2,3-tricarboxylate <=> Pyruvate + Succinate (R00409, EC 4.1.3.30). Catalysed by isocitrate/methylisocitrate lyase: aceA (HNV03_03930).
- Propanoyl-CoA <=> Propionyladenylate. Propionyladenylate + CoA <=> AMP + Propanoyl-CoA (R00926, EC 6.2.1.1, 6.2.1.17). Catalysed by acetyl-CoA synthetase: acs (HNV03_08065); propionyl-CoA synthetase: HNV03_04975.
- Propionyladenylate <=> Propanoate. ATP + Propanoate <=> Diphosphate + Propionyladenylate (R01354, EC 6.2.1.1, 6.2.1.17). Catalysed by acetyl-CoA synthetase: acs; propionyl-CoA synthetase: HNV03_04975.
- Thiamin diphosphate + 2-Oxobutanoate => 2-(alpha-Hydroxypropyl)thiamine diphosphate. 2-Oxobutanoate + Thiamin diphosphate <=> 2-(alpha-Hydroxypropyl)thiamine diphosphate + CO2 (R10996, EC 1.2.4.4). Catalysed by 2-oxoisovalerate dehydrogenase E1 component: HNV03_05605.
- 2-(alpha-Hydroxypropyl)thiamine diphosphate + Enzyme N6-(lipoyl)lysine <=> Enzyme N6-(S-propyldihydrolipoyl)lysine + Thiamin diphosphate (R10997, EC 1.2.4.4). Catalysed by 2-oxoisovalerate dehydrogenase E1 component: HNV03_05605.
- Enzyme N6-(dihydrolipoyl)lysine => Enzyme N6-(lipoyl)lysine. Enzyme N6-(dihydrolipoyl)lysine + NAD+ <=> Enzyme N6-(lipoyl)lysine + NADH + H+ (R07618, EC 1.8.1.4). Catalysed by dihydrolipoyl dehydrogenase: lpdA (HNV03_03860), lpdA (HNV03_04460).
- Acetyl-CoA => Malonyl-CoA. ATP + Acetyl-CoA + HCO3- <=> ADP + Orthophosphate + Malonyl-CoA (R00742, EC 6.4.1.2). Catalysed by acetyl-CoA carboxylase, biotin carboxylase subunit: accC (HNV03_08190); acetyl-CoA carboxylase carboxyl transferase subunit alpha: HNV03_02430; acetyl-CoA carboxylase carboxyl transferase subunit beta: accD (HNV03_08830); acetyl-CoA carboxylase biotin carboxyl carrier protein: accB (HNV03_08185).
- Succinate <=> Succinyl-CoA. ATP + Succinate + CoA <=> ADP + Orthophosphate + Succinyl-CoA (R00405, EC 6.2.1.5). Catalysed by succinyl-CoA synthetase alpha subunit: sucD (HNV03_02220); succinyl-CoA synthetase beta subunit: sucC (HNV03_00320).
- Glycerone phosphate => Methylglyoxal. Glycerone phosphate <=> Methylglyoxal + Orthophosphate (R01016, EC 4.2.3.3). Catalysed by methylglyoxal synthase: HNV03_04905.

This pathway is Propanoate metabolism - Empedobacter stercoris.
KEGG pathway este00640
Class: Metabolism > Carbohydrate metabolism
